AGORA2 Clostridium butyricum DKU 01: Glutathione metabolism
Organism: Clostridium butyricum DKU 01
8 reactions and 13 genes.

1. Alanyl Aminopeptidase (Cys-Gly), EC 3.4.11.1, 3.4.11.2, 3.4.11.23, 3.4.13.-, 3.4.13.18
   L-cysteinylglycine + H2O => L-cysteine + Glycine  (cytosol)
   Genes: (CBDKU1_RS14465 or CBDKU1_RS05545) or CBDKU1_RS15035 or CBDKU1_RS12880 or CBDKU1_RS14330

2. Gamma-Glutamylcysteine Synthetase, EC 6.3.2.2
   ATP + L-cysteine + L-glutamate => ADP + gamma-L-Glutamyl-L-cysteine + H+ + phosphate  (cytosol)
   Genes: CBDKU1_RS08940

3. Glutathione Synthetase, EC 6.3.2.3
   ATP + gamma-L-Glutamyl-L-cysteine + Glycine => ADP + Reduced glutathione + H+ + phosphate  (cytosol)
   Genes: CBDKU1_RS08940

4. glutathione:NADP+ oxidoreductase (CoA-acylating)
   CoA + Reduced glutathione + NADP+ <=> CoA-glutathione + NADPH  (cytosol)
   Genes: CBDKU1_RS06790 or CBDKU1_RS17755

5. Glutathione: 15-HPETE oxidoreductase
   15(S)-HPETE(1-) + 2 Reduced glutathione <=> Oxidized glutathione + H2O + (15S)-15-Hydroxy-5,8,11-cis-13-trans-eicosatetraenoate  (cytosol)
   Genes: WP_035778235.1 or FF104_RS21250

6. Glutathione Peroxidase, EC 1.11.1.9
   2 Reduced glutathione + Hydrogen peroxide => Oxidized glutathione + 2 H2O  (cytosol)
   Genes: (FF104_RS21250 or WP_035778235.1) or (WP_035778235.1 or FF104_RS21250)

7. 5-Oxoproline Amidohydrolase (ATP-Hydrolysing) (Ir), EC 3.5.2.9
   5-oxoprolinate + ATP + 2 H2O => ADP + L-glutamate + H+ + phosphate  (cytosol)
   Genes: CBDKU1_RS02530 or speB

8. trypanothione:hydroperoxide oxidoreductase
   N1,N8-Bis(glutathionyl)spermidine + Hydroperoxide <=> H2O + ROH + Trypanothione disulfide  (cytosol)
   Genes: WP_003431295.1

Genes: CBDKU1_RS14465, CBDKU1_RS05545, CBDKU1_RS15035, CBDKU1_RS12880, CBDKU1_RS14330, CBDKU1_RS06790, CBDKU1_RS17755, CBDKU1_RS08940, WP_035778235.1, FF104_RS21250, CBDKU1_RS02530, speB, WP_003431295.1